L-homocysteine biosynthesis in Gluconobacter kanchanaburiensis NBRC 103587

Class: Amino-acid biosynthesis. Proteins placed by automatic annotation (unreviewed entries).

Sub-pathway: L-homocysteine from S-adenosyl-L-homocysteine
Step 1 of 1: adenosylhomocysteinase (EC 3.13.2.1). Genes: ahcY (GKA01_07010, A0A511B555)
  S-adenosyl-L-homocysteine + H2O = L-homocysteine + adenosine [RHEA:21708]
